Organism: Zoysia japonica ssp. nagirizaki
Source: MapMan bin assignment (PLAZA 5.0)

Genes assigned to this bin (3):
- Zjn_sc00034.1.g00530.1.sm.mkhc
- Zjn_sc00058.1.g02720.1.sm.mkhc
- Zjn_sc00006.1.g03250.1.sm.mkhc

MapMan bin: Protein biosynthesis > ribosome biogenesis > small ribosomal subunit (SSU) > SSU proteome > component RPS10
Identifier: 17.1.3.1.11
Parent bin: Protein biosynthesis > ribosome biogenesis > small ribosomal subunit (SSU) > SSU proteome
